Glycerol degradation via glycerol kinase pathway in Fibrella aestuarina BUZ 2

Class: Polyol metabolism. Proteins placed by automatic annotation (unreviewed entries).

Sub-pathway: sn-glycerol 3-phosphate from glycerol
Step 1 of 1: glycerol kinase (EC 2.7.1.30). Genes: glpK (FAES_5078, I0KG24)
  glycerol + ATP = sn-glycerol 3-phosphate + ADP + H(+) [RHEA:21644]
